Organism: Halomonas halmophila. Proteins placed by automatic annotation (unreviewed entries).

Sub-pathway: dTMP from thymine
Step 1 of 2: thymidine phosphorylase (EC 2.4.2.4); pyrimidine-nucleoside phosphorylase (EC 2.4.2.2). Genes: deoA (HHA01_06090, A0A4Y4EUP4)
  thymidine + phosphate = 2-deoxy-alpha-D-ribose 1-phosphate + thymine [RHEA:16037]

Pathway: dTMP biosynthesis via salvage pathway (pyrimidine metabolism) in Halomonas halmophila.
